# TAX1BP3
Organism: Homo sapiens
Evidence: text mining, prediction, high-throughput screens or automatic expansion of pathway diagrams; not curated as such by hand
Identifier: O14907
Protein name: Tax1-binding protein 3

Text-mined or predicted regulation:
Transcription factors without a cited paper, each regulates transcription of TAX1BP3: E2F4, EGR1, ETS1, FOS, TFAP2C [PAZAR, DoRothEA confidence D]; ESR2 [ReMap, DoRothEA confidence D]; NRF1 [ENCODE-proximal]